Phospholipid metabolism in Brenneria rubrifaciens

Class: Lipid metabolism. Proteins placed by automatic annotation (unreviewed entries).

Member: acyl phosphate:glycerol-3-phosphate acyltransferase (EC 2.3.1.275). Genes: plsY (EH207_13655, A0A4P8QVB4)
  an acyl phosphate + sn-glycerol 3-phosphate = a 1-acyl-sn-glycero-3-phosphate + phosphate [RHEA:34075]
Member: phosphate acyltransferase (EC 2.3.1.274). Genes: plsX (EH207_07195, A0A4P8QVU4)
  a fatty acyl-[ACP] + phosphate = an acyl phosphate + holo-[ACP] [RHEA:42292]
